AGORA2 Lactobacillus coleohominis 101 4 CHN: Nucleotide salvage pathway
Organism: Lactobacillus coleohominis 101 4 CHN
4 reactions and 5 genes.
Reactions are grouped by the subsystem they have in other AGORA2 strains.

- Adenine + 5-Phospho-alpha-D-ribose 1-diphosphate → AMP + Diphosphate in the cytoplasm. Adenine Phosphoribosyltransferase (EC 2.4.2.7, 2.4.2.8), encoded by g.2455.peg.1219 or g.2455.peg.575.
- Guanine + 5-Phospho-alpha-D-ribose 1-diphosphate → GMP + Diphosphate in the cytoplasm. Guanine Phosphoribosyltransferase (EC 2.4.2.22, 2.4.2.7, 2.4.2.8), encoded by g.2455.peg.200.
- Hypoxanthine + 5-Phospho-alpha-D-ribose 1-diphosphate → IMP + Diphosphate in the cytoplasm. Hypoxanthine Phosphoribosyltransferase (Hypoxanthine) (EC 2.4.2.8), encoded by g.2455.peg.200.
- 5-Phospho-alpha-D-ribose 1-diphosphate + uracil → Diphosphate + UMP in the cytoplasm. uracil phosphoribosyltransferase (EC 2.4.2.9), encoded by (g.2455.peg.1379 or g.2455.peg.824) and (g.2455.peg.1379 or g.2455.peg.824).

Genes: g.2455.peg.1219, g.2455.peg.575, g.2455.peg.200, g.2455.peg.1379, g.2455.peg.824